Polyketide sugar unit biosynthesis - Utexia brackfieldae
KEGG pathway ubr00523
Organism: Utexia brackfieldae (Prokaryotes > Bacteria > other Gammaproteobacteria > Utexia)
The steps and any description are KEGG's general ones. This genome's genes are matched to them by orthology.
Only part of this genome's gene assignments is listed here.
Class: Metabolism > Metabolism of terpenoids and polyketides

dTDP-L-Rha biosynthesis, Glc-1P => dTDP-L-Rha (module M00793, complete in this genome):
1. D-Glucose 1-phosphate => dTDP-glucose. dTTP + D-Glucose 1-phosphate <=> Diphosphate + dTDP-glucose (R02328, EC 2.7.7.24). Catalysed by glucose-1-phosphate thymidylyltransferase: rfbA (RHO15_01440).
2. dTDP-glucose => dTDP-4-oxo-6-deoxy-D-glucose. dTDP-glucose <=> dTDP-4-oxo-6-deoxy-D-glucose + H2O (R06513, EC 4.2.1.46). Catalysed by dTDP-glucose 4,6-dehydratase: rfbB (RHO15_01435).
3. dTDP-4-oxo-6-deoxy-D-glucose <=> dTDP-4-dehydro-beta-L-rhamnose (R06514, EC 5.1.3.13). Catalysed by dTDP-4-dehydrorhamnose 3,5-epimerase: rfbC (RHO15_01445).
4. dTDP-4-dehydro-beta-L-rhamnose => dTDP-L-rhamnose. dTDP-L-rhamnose + NADP+ <=> dTDP-4-dehydro-beta-L-rhamnose + NADPH + H+ (R02777, EC 1.1.1.133). Catalysed by dTDP-4-dehydrorhamnose reductase: rfbD (RHO15_01450).

Modules complete in this genome:
- dTDP-L-Rha biosynthesis, Glc-1P => dTDP-L-Rha (M00793)
